One subsystem of AGORA2 Ruminococcus albus 8, a genome-scale metabolic model of Ruminococcus albus 8, version 2.01: 10 reactions and 21 genes.

1. 2-Hydroxybutyrate:NAD+ Oxidoreductase, EC 1.1.1.27
   2-Hydroxybutyrate + NAD+ <=> 2-Oxobutanoate + H+ + NADH  (cytosol)
   Genes: CUS_RS16520 or WP_002852867.1
   Rhea 36374; KEGG R01000; MetaNetX MNXR94796

2. 2-Oxobutanoate formate lyase, EC 2.3.1.54
   2-Oxobutanoate + CoA => Formate + Propanoyl-CoA  (cytosol)
   Genes: CUS_RS06630 or CUS_RS06640
   MetaNetX MNXR3938

3. Propanoyl-CoA:acetyl-CoA C-acyltransferase
   choloyl-CoA(4-) + Propanoyl-CoA <=> 3alpha,7alpha,12alpha-trihydroxy-24-oxo-5beta-cholestan-26-oyl-CoA(4-) + CoA  (cytosol)
   Genes: WP_002850482.1 or CUS_RS10975

4. Phosphate acetyltransferase, EC 2.3.1.8
   phosphate + Propanoyl-CoA => CoA + Propanoyl phosphate  (cytosol)
   Genes: WP_002852560.1 or CUS_RS15605
   MetaNetX MNXR4501

5. Propionate kinase, EC 2.7.2.1
   ADP + Propanoyl phosphate <=> ATP + Propionate  (cytosol)
   Genes: WP_002849528.1 or CUS_RS07880
   MetaNetX MNXR4375

6. S 2 Methyl 3 oxopropanoyl CoA pyruvate carboxyltransferase
   (S)-methylmalonyl-CoA(5-) + Pyruvate <=> Oxaloacetate + Propanoyl-CoA  (cytosol)
   Genes: WP_037276920.1 or CUS_RS07645
   MetaNetX MNXR84576

7. Malonyl CoA pyruvate carboxytransferase
   Malonyl-CoA + Pyruvate <=> Acetyl-CoA + Oxaloacetate  (cytosol)
   Genes: CUS_RS07645 or WP_037276920.1
   MetaNetX MNXR14578

8. Acetoacetyl Coenzyme A:Acetate Coa-Transferase, EC 6.2.1.16
   Acetoacetate + ATP + CoA => Acetoacetyl-CoA + AMP + Diphosphate  (cytosol)
   Genes: (CUS_RS10200 or CUS_RS09690 or CUS_RS13060 or CUS_RS10435 or CUS_RS13055 or CUS_RS00195) and unknown gene
   Rhea 16120; KEGG R01357; MetaNetX MNXR95136

9. ATP:branched-chain-fatty-acid 1-phosphotransferase
   ATP + H+ + Isobutyrate, 2-Methylpropanoate <=> 2-Methylpropanoyl phosphate + ADP  (cytosol)
   Genes: WP_037277617.1

10. 3-Oxopropanoate:NADP+ oxidoreductase (decarboxylating, CoA-acetylating)
   CoA + 3-oxopropanoate + NADP+ <=> H+ + Malonyl-CoA + NADPH  (cytosol)
   Genes: CUS_RS00575 or WP_002846771.1
   MetaNetX MNXR8994

Genes: CUS_RS16520, WP_002852867.1, CUS_RS10200, CUS_RS09690, CUS_RS13060, CUS_RS10435, CUS_RS13055, CUS_RS00195, WP_037277617.1, CUS_RS07645, WP_037276920.1, CUS_RS00575, WP_002846771.1, CUS_RS06630, CUS_RS06640, WP_002849528.1, CUS_RS07880, WP_002850482.1, CUS_RS10975, WP_002852560.1, CUS_RS15605

Subsystem: Propanoate metabolism